Arginine and proline metabolism in Serratia odorifera DSM 4582
Subsystem of AGORA2 Serratia odorifera DSM 4582, a genome-scale metabolic model of Serratia odorifera DSM 4582, version 2.01. It holds 32 reactions and 33 genes.

1. 5-deoxyadenosine nuclosidase (5DOAN)
   5-Deoxyadenosine + H2O -> 5-deoxyribose + Adenine  (cytosol)

2. acetylglutamate kinase (ACGK), EC 2.7.2.8
   N-acetyl-L-glutamate(2-) + ATP -> N-acetyl-L-gamma-glutamyl phosphate(3-) + ADP  (cytosol)
   Genes: HMPREF0758_RS05480

3. acetylornithine transaminase (ACOTA), EC 2.6.1.11
   N(2)-acetyl-L-ornithine + 2-Oxoglutarate <-> 2-acetamido-5-oxopentanoate + L-glutamate  (cytosol)
   Genes: HMPREF0758_RS04725

4. glutamate 5-kinase (GLU5K), EC 2.7.2.11
   ATP + L-glutamate -> ADP + L-Glutamate 5-phosphate  (cytosol)
   Genes: HMPREF0758_RS01445

5. Glutamate-5-semialdehyde dehydrogenase, reversible (G5SDr), EC 1.2.1.41
   L-Glutamate 5-phosphate + H+ + NADPH <-> L-Glutamate 5-semialdehyde + NADP+ + phosphate  (cytosol)
   Genes: HMPREF0758_RS01440

6. Adenosylmethionine Decarboxylase (ADMDC), EC 4.1.1.50
   S-Adenosyl-L-methionine + H+ -> S-Adenosylmethioninamine + CO2  (cytosol)
   Genes: HMPREF0758_RS10150

7. allophanate hydrolase (ALPHNH), EC 3.5.1.54
   Allophanate + H2O + 3 H+ -> 2 CO2 + 2 Ammonium  (cytosol)
   Genes: HMPREF0758_RS22165 or (HMPREF0758_RS22800 and HMPREF0758_RS22795)

8. amidase (AMID), EC 3.5.1.4
   4-Guanidinobutanamide + H2O -> 4-Guanidinobutanoate + Ammonium  (cytosol)
   Genes: HMPREF0758_RS01570

9. amidase (AMID2), EC 3.5.1.4
   H2O + 2-Phenylacetamide -> Ammonium + phenylacetate  (cytosol)
   Genes: HMPREF0758_RS01570

10. amidase (AMID4), EC 3.5.1.4
   Acetamide + H2O -> Acetate + Ammonium  (cytosol)
   Genes: HMPREF0758_RS01570

11. amidase (AMID5), EC 3.5.1.4
   Acrylamide + H2O -> acrylate + Ammonium  (cytosol)
   Genes: HMPREF0758_RS01570

12. arginine decarboxylase (ARGDC), EC 4.1.1.19
   L-arginine + H+ -> agmatinium(2+) + CO2  (cytosol)
   Genes: HMPREF0758_RS10290

13. agmatinase (AGMT), EC 3.5.3.11
   agmatinium(2+) + H2O -> Putrescine + Urea  (cytosol)
   Genes: HMPREF0758_RS10295

14. Arginine succinyltransferase (AST), EC 2.3.1.109
   L-arginine + Succinyl-CoA -> CoA + H+ + N2-Succinyl-L-arginine  (cytosol)
   Genes: HMPREF0758_RS15520

15. Succinylarginine dihydrolase (SADH), EC 2.6.1.69
   2 H2O + 2 H+ + N2-Succinyl-L-arginine -> CO2 + 2 Ammonium + N2-Succinyl-L-ornithine  (cytosol)
   Genes: HMPREF0758_RS15530

16. Succinylornithine transaminase (SOTA), EC 2.6.1.81
   2-Oxoglutarate + N2-Succinyl-L-ornithine -> L-glutamate + N2-Succinyl-L-glutamate 5-semialdehyde  (cytosol)
   Genes: HMPREF0758_RS15515

17. Succinylglutamic semialdehyde dehydrogenase (SGSAD), EC 1.2.1.71
   H2O + NAD+ + N2-Succinyl-L-glutamate 5-semialdehyde -> 2 H+ + NADH + N2-Succinyl-L-glutamate  (cytosol)
   Genes: HMPREF0758_RS15525

18. Succinylglutamate desuccinylase (SGDS), EC 3.5.1.96
   H2O + N2-Succinyl-L-glutamate -> L-glutamate + Succinate  (cytosol)
   Genes: HMPREF0758_RS15535

19. L-Erythro-4-Hydroxyglutamate:2-Oxoglutarate Aminotransferase (EHGLAT), EC 2.6.1.1
   2-Oxoglutarate + erythro-4-hydroxy-L-glutamate(1-) -> 4-hydroxy-2-oxoglutarate(2-) + L-glutamate  (cytosol)
   Genes: HMPREF0758_RS22310 or HMPREF0758_RS12950 or HMPREF0758_RS20480 or HMPREF0758_RS04310 or HMPREF0758_RS19445

20. 2-dehydro-3-deoxy-phosphogluconate aldolase (DDPGA), EC 4.1.2.14
   4-hydroxy-2-oxoglutarate(2-) <-> glyoxylate + Pyruvate  (cytosol)
   Genes: (HMPREF0758_RS07985 or HMPREF0758_RS16200) and (HMPREF0758_RS16235 or HMPREF0758_RS08740 or HMPREF0758_RS16200 or HMPREF0758_RS07985)

21. gamma-glutamyl-gamma aminobutyric acid dehydrogenase (GGGABADr), EC 1.2.1.-
   gamma-glutamyl-gamma-butyraldehyde + H2O + NADP+ <-> gamma-glutamyl-gamma aminobutyric acid + 2 H+ + NADPH  (cytosol)
   Genes: HMPREF0758_RS18995

22. Gamma-glutamyl-gamma aminobutyric acid dehydrogenase, NAD (GGGABARr), EC 1.2.1.-
   gamma-glutamyl-gamma-butyraldehyde + H2O + NAD+ <-> gamma-glutamyl-gamma aminobutyric acid + 2 H+ + NADH  (cytosol)
   Genes: HMPREF0758_RS18995

23. methylthioadenosine nucleosidase (MTAN), EC 3.2.2.16
   5-Methylthioadenosine + H2O -> 5-Methylthio-D-ribose + Adenine  (cytosol)
   Genes: HMPREF0758_RS02295 and HMPREF0758_RS02295

24. 5-methylthioribose kinase (MTRK), EC 2.7.1.100
   5-Methylthio-D-ribose + ATP -> 5-Methylthio-5-deoxy-D-ribose 1-phosphate + ADP + H+  (cytosol)
   Genes: HMPREF0758_RS01540

25. 5-Methylthioribose-1-Phosphate Isomerase (MTRI), EC 5.3.1.23
   5-Methylthio-5-deoxy-D-ribose 1-phosphate <-> 5-Methylthio-5-deoxy-D-ribulose 1-phosphate  (cytosol)
   Genes: HMPREF0758_RS01545

26. 5-Methylthio-5-Deoxy-D-Ribulose 1-Phosphate Dehydratase (MDRPD), EC 4.2.1.109
   5-Methylthio-5-deoxy-D-ribulose 1-phosphate -> 2,3-diketo-5-methylthio-1-phosphopentane + H2O  (cytosol)
   Genes: HMPREF0758_RS01560

27. L-ProlineNADP+ 5-oxidoreductase (P5CRyr), EC 1.5.1.2
   NADP+ + L-proline <-> 1-Pyrroline-5-carboxylate + 2 H+ + NADPH  (cytosol)
   Genes: HMPREF0758_RS09995

28. L-ProlineNAD+ 5-Oxidoreductase (PRO1x), EC 1.5.1.2, 1.5.99.8
   NAD+ + L-proline -> 1-Pyrroline-5-carboxylate + 2 H+ + NADH  (cytosol)
   Genes: HMPREF0758_RS09995

29. Proline Dehydrogenase (PROD2), EC 1.5.-.-, 1.5.99.8
   FAD + L-proline -> 1-Pyrroline-5-carboxylate + FADH2 + H+  (cytosol)
   Genes: HMPREF0758_RS15300

30. Proline dehydrogenase (trans-4-Hydroxy-L-proline) (PROD3), EC 1.5.99.8
   trans-4-hydroxy-L-proline + FAD <-> L-1-Pyrroline-3-hydroxy-5-carboxylate + FADH2 + H+  (cytosol)
   Genes: HMPREF0758_RS15300

31. Spermidine acetyltransferase (SPMDAT1), EC 2.3.1.57
   Acetyl-CoA + Spermidine -> N(1)-acetylspermidinium(2+) + CoA + H+  (cytosol)
   Genes: HMPREF0758_RS12205

32. Spermidine acetyltransferase (N8) (SPMDAT2), EC 2.3.1.57, 2.6.1.29
   Acetyl-CoA + Spermidine -> CoA + H+ + N(8)-acetylspermidinium(2+)  (cytosol)
   Genes: HMPREF0758_RS12205